Dimethylallyl diphosphate biosynthesis in Mycobacterium triviale

Class: Isoprenoid biosynthesis. Proteins placed by automatic annotation (unreviewed entries).

Sub-pathway: dimethylallyl diphosphate from (2E)-4-hydroxy-3-methylbutenyl diphosphate
Step 1 of 1: 4-hydroxy-3-methylbut-2-enyl diphosphate reductase (EC 1.17.7.4). Genes: ispH (AWC30_08290, A0A1X2EMR1)
  dimethylallyl diphosphate + 2 oxidized [2Fe-2S]-[ferredoxin] + H2O = (2E)-4-hydroxy-3-methylbut-2-enyl diphosphate + 2 reduced [2Fe-2S]-[ferredoxin] + 2 H(+) [RHEA:24825]
  isopentenyl diphosphate + 2 oxidized [2Fe-2S]-[ferredoxin] + H2O = (2E)-4-hydroxy-3-methylbut-2-enyl diphosphate + 2 reduced [2Fe-2S]-[ferredoxin] + 2 H(+) [RHEA:24488]
